Malonyl-CoA biosynthesis in Dongia mobilis

Class: Lipid metabolism. Proteins placed by automatic annotation (unreviewed entries).

Sub-pathway: malonyl-CoA from acetyl-CoA
Step 1 of 1: biotin carboxylase (EC 6.3.4.14). Genes: A8950_2757 (A0A4R6WQG9)
  N(6)-biotinyl-L-lysyl-[protein] + hydrogencarbonate + ATP = N(6)-carboxybiotinyl-L-lysyl-[protein] + ADP + phosphate + H(+) [RHEA:13501]
Step 1 of 1: acetyl-CoA carboxytransferase (EC 2.1.3.15). Genes: accD (A8950_1729, A0A4R6WWK4), accA (A8950_1095, A0A4R6X239)
  N(6)-carboxybiotinyl-L-lysyl-[protein] + acetyl-CoA = N(6)-biotinyl-L-lysyl-[protein] + malonyl-CoA [RHEA:54728]
